Organism: Paractinoplanes atraurantiacus. Proteins placed by automatic annotation (unreviewed entries).

Member: diacylglycerol O-acyltransferase (EC 2.3.1.20). Genes: SAMN05421748_12034 (A0A285JFM9), SAMN05421748_12067 (A0A285JFY8)
  an acyl-CoA + a 1,2-diacyl-sn-glycerol = a triacyl-sn-glycerol + CoA [RHEA:10868]

Pathway: triacylglycerol biosynthesis (glycerolipid metabolism) in Paractinoplanes atraurantiacus.
